L-lysine biosynthesis via DAP pathway in Desulfobaculum bizertense DSM 18034

Class: Amino-acid biosynthesis. Proteins placed by automatic annotation (unreviewed entries).

Sub-pathway: (S)-tetrahydrodipicolinate from L-aspartate
Step 1 of 4: aspartate kinase (EC 2.7.2.4). Genes: SAMN02745702_01541 (A0A1T4W3J1)
  L-aspartate + ATP = 4-phospho-L-aspartate + ADP [RHEA:23776]
Step 2 of 4: aspartate-semialdehyde dehydrogenase (EC 1.2.1.11). Genes: asd (SAMN02745702_00643, A0A1T4VP49)
  L-aspartate 4-semialdehyde + phosphate + NADP(+) = 4-phospho-L-aspartate + NADPH + H(+) [RHEA:24284]
Step 3 of 4: 4-hydroxy-tetrahydrodipicolinate synthase (EC 4.3.3.7). Genes: dapA (SAMN02745702_01566, A0A1T4W3Y5)
  L-aspartate 4-semialdehyde + pyruvate = (2S,4S)-4-hydroxy-2,3,4,5-tetrahydrodipicolinate + H2O + H(+) [RHEA:34171]
Step 4 of 4: 4-hydroxy-tetrahydrodipicolinate reductase (EC 1.17.1.8). Genes: dapB (SAMN02745702_02716, A0A1T4WXY4)
  (S)-2,3,4,5-tetrahydrodipicolinate + NAD(+) + H2O = (2S,4S)-4-hydroxy-2,3,4,5-tetrahydrodipicolinate + NADH + H(+) [RHEA:35323]
  (S)-2,3,4,5-tetrahydrodipicolinate + NADP(+) + H2O = (2S,4S)-4-hydroxy-2,3,4,5-tetrahydrodipicolinate + NADPH + H(+) [RHEA:35331]

Sub-pathway: DL-2,6-diaminopimelate from LL-2,6-diaminopimelate
Step 1 of 1: diaminopimelate epimerase (EC 5.1.1.7). Genes: dapF (SAMN02745702_01565, A0A1T4W3G8)
  (2S,6S)-2,6-diaminopimelate = meso-2,6-diaminopimelate [RHEA:15393]

Sub-pathway: L-lysine from DL-2,6-diaminopimelate
Step 1 of 1: diaminopimelate decarboxylase (EC 4.1.1.20). Genes: lysA (SAMN02745702_01037, A0A1T4VVV5), lysA (SAMN02745702_01419, A0A1T4W1K7)
  meso-2,6-diaminopimelate + H(+) = L-lysine + CO2 [RHEA:15101]
